Ubiquinone biosynthesis in Bradymonas sediminis

Class: Cofactor biosynthesis. Proteins placed by automatic annotation (unreviewed entries).

Member: demethylmenaquinone methyltransferase (EC 2.1.1.163). Genes: menG (DN745_03415, A0A2Z4FI22)
  a 2-demethylmenaquinol + S-adenosyl-L-methionine = a menaquinol + S-adenosyl-L-homocysteine + H(+) [RHEA:42640]
